AMP biosynthesis via salvage pathway in Candidatus Campylobacter infans

Class: Purine metabolism. Proteins placed by automatic annotation (unreviewed entries).

Sub-pathway: AMP from ADP
Step 1 of 1: adenylate kinase (EC 2.7.4.3). Genes: adk (CINF_0559, A0A7H9CGJ3)
  AMP + ATP = 2 ADP [RHEA:12973]

Sub-pathway: AMP from adenine
Step 1 of 1: adenine phosphoribosyltransferase (EC 2.4.2.7). Genes: apt (CINF_0469, A0A7H9CIB6)
  AMP + diphosphate = 5-phospho-alpha-D-ribose 1-diphosphate + adenine [RHEA:16609]
